# RNA processing > organelle machinery > pre-mRNA splicing > plastidial RNA splicing > splicing factor (CFM3)

Organism: Capsicum annuum
Source: MapMan bin assignment (PLAZA 5.0)

Genes assigned to this bin (1):
- CAN.G1007.16

Identifier: 16.11.4.1.3
Parent bin: RNA processing > organelle machinery > pre-mRNA splicing > plastidial RNA splicing
